EMBL GEMs Aliiroseovarius sediminilitoris DSM 29439: Lipids
Organism: Aliiroseovarius sediminilitoris DSM 29439
6 reactions and 4 genes.
The model file names no subsystems; reactions are grouped by the subsystem or pathway that their identifiers have in BiGG, VMH, KEGG or MetaCyc, so a group may be only a fragment of its pathway.

reaction | equation | compartment | EC | gene rule | PMID
Acetyl CoA C acyltransferase  decanoyl CoA | Acetyl-CoA + Decanoyl CoA <-> 3-Oxododecanoyl-CoA + CoA | cytosol | 2.3.1.16 | - | -
Acetyl CoA C acyltransferase  dodecanoyl CoA | Acetyl-CoA + Dodecanoyl CoA n C120CoA <-> 3-Oxotetradecanoyl-CoA + CoA | cytosol | - | - | -
Acyl CoA dehydrogenase  2 methylbutnoyl CoA | O2 + 2 2-Methylbutanoyl-CoA -> 2 H2O + 2 Trans-2-Methylbut-2-enoyl-CoA | cytosol | 1.3.99.2 | WP_091428946.1 or WP_091429206.1 | -
Acyl CoA dehydrogenase  decanoyl CoA | NAD+ + Decanoyl CoA <-> Trans-Dec-2-enoyl-CoA + H+ + NADH | cytosol | 1.1.1, 1.3.99.3 | WP_091429206.1 | -
Acyl CoA dehydrogenase  dodecanoyl CoA | NAD+ + Dodecanoyl CoA n C120CoA <-> H+ + NADH + Trans Dodec 2 enoyl CoA | cytosol | - | WP_091429206.1 | -
B-ketoacyl synthetase (n-C14:0) | Acetyl-CoA + 17 H+ + 6 Malonyl-CoA + 12 NADPH -> 6 CO2 + 7 CoA + 5 H2O + 12 NADP+ + Tetradecanoate (n-C14:0) | cytosol | 2.3.1.41 | WP_091430203.1 and WP_091430599.1 | -

Genes: WP_091428946.1, WP_091429206.1, WP_091430203.1, WP_091430599.1